Carbohydrate metabolism > trehalose metabolism > trehalose-6-phosphate synthase
Lactuca sativa, MapMan bin assignment (PLAZA 5.0)

Identifier: 3.3.1
Parent bin: Carbohydrate metabolism > trehalose metabolism

Genes assigned to this bin (6):
Lsat_1_v5_gn_1_112320, Lsat_1_v5_gn_5_21081, Lsat_1_v5_gn_6_77481, Lsat_1_v5_gn_7_100120, Lsat_1_v5_gn_7_26240, Lsat_1_v5_gn_9_101701
